Amino acid metabolism > biosynthesis > glutamate family > glutamate-derived amino acids > arginine > argininosuccinate lyase
Secale cereale, MapMan bin assignment (PLAZA 5.0)

Identifier: 4.1.1.1.2.4
Parent bin: Amino acid metabolism > biosynthesis > glutamate family > glutamate-derived amino acids > arginine

Genes assigned to this bin (1):
- GWHGASIY038856
